Organism: Moraxella cuniculi DSM 21768. Proteins placed by automatic annotation (unreviewed entries).

Sub-pathway: L-tryptophan from chorismate
Step 1 of 5: anthranilate synthase (EC 4.1.3.27). Genes: trpE (SAMN02745664_10370, A0A1N7E4B7)
  chorismate + L-glutamine = anthranilate + pyruvate + L-glutamate + H(+) [RHEA:21732]
Step 2 of 5: anthranilate phosphoribosyltransferase (EC 2.4.2.18). Genes: trpD (SAMN02745664_10754, A0A1N7ET40)
  N-(5-phospho-beta-D-ribosyl)anthranilate + diphosphate = 5-phospho-alpha-D-ribose 1-diphosphate + anthranilate [RHEA:11768]
Step 3 of 5: phosphoribosylanthranilate isomerase (EC 5.3.1.24). Genes: trpF (SAMN02745664_103133, A0A1N7E6T0)
  N-(5-phospho-beta-D-ribosyl)anthranilate = 1-(2-carboxyphenylamino)-1-deoxy-D-ribulose 5-phosphate [RHEA:21540]
Step 4 of 5: indole-3-glycerol-phosphate synthase (EC 4.1.1.48). Genes: trpC (SAMN02745664_10753, A0A1N7ET69)
  1-(2-carboxyphenylamino)-1-deoxy-D-ribulose 5-phosphate + H(+) = (1S,2R)-1-C-(indol-3-yl)glycerol 3-phosphate + CO2 + H2O [RHEA:23476]
Step 5 of 5: tryptophan synthase (EC 4.2.1.20). Genes: trpB (SAMN02745664_103127, A0A1N7E6L0), trpA (SAMN02745664_103126, A0A1N7E6R1)
  (1S,2R)-1-C-(indol-3-yl)glycerol 3-phosphate + L-serine = D-glyceraldehyde 3-phosphate + L-tryptophan + H2O [RHEA:10532]

Pathway: L-tryptophan biosynthesis (amino-acid biosynthesis) in Moraxella cuniculi DSM 21768.
